# Virion - Ebolavirus, Lyssavirus and Morbillivirus - Phocoena sinus (vaquita)
KEGG pathway psiu03265
Organism: Phocoena sinus (vaquita) (Eukaryotes > Animals > Mammals > Artiodactyla)
Genes are placed on KEGG's reference pathway by orthology. The organism may not use every step.
Class: Genetic Information Processing > Information processing in viruses

Genes:
NGFR (116745757): tumor necrosis factor receptor superfamily member 16 [K02583]
116740291: membrane cofactor protein-like [K04007]
116760669: membrane cofactor protein-like isoform X1 [K04007]
116760784: membrane cofactor protein-like [K04007]
CHRNA1 (116756760): acetylcholine receptor subunit alpha [K04803]
NCAM2 (116753141): neural cell adhesion molecule [K06491]
NCAM1 (116757658): neural cell adhesion molecule [K06491]
SLAMF1 (116741795): LOW QUALITY PROTEIN: signaling lymphocytic activation molecule [K06536]
116759356: signaling lymphocytic activation molecule-like [K06536]
CD209 (116750617): LOW QUALITY PROTEIN: CD209 antigen [K06563]
NECTIN4 (116759190): poliovirus receptor-related 4 [K06593]
116745058: asialoglycoprotein receptor 1 [K10063]
NPC1 (116764956): Niemann-Pick C1 protein [K12385]
FCGR2B (116758779): low affinity immunoglobulin gamma Fc region receptor II-b isoform X1 [K12560]
